Flavobacterium_frigidarium_S26_bc22_testmultiplegenomes (TheMEMOLab/SalmonMicrobialGenomeAtlas_SMGA): Lysine biosynthesis
Organism: Flavobacterium frigidarium
13 reactions and 10 genes.
The model file names no subsystems; reactions are grouped by the subsystem or pathway that their identifiers have in BiGG, VMH, KEGG or MetaCyc, so a group may be only a fragment of its pathway.

1. N6 L 1 3 Dicarboxypropyl L lysine NADP plus oxidoreductase (R_rxn01663), EC 1.5.1.10
   H2O + NADP+ + L Saccharopine <=> H+ + L-Glutamate + NADPH + L 2 Aminoadipate 6 semialdehyde  (cytosol)
   Genes: Flavobacterium_frigidarium_S26_bc22__testmultiplegenomes.RAST.CDS.1360

2. N Succinyl L 2 6 diaminoheptanedioate 2 oxoglutarate amino transferase (R_rxn03087), EC 2.6.1.17
   L-Glutamate + N-Succinyl-2-L-amino-6-oxoheptanedioate => 2-Oxoglutarate + N-Succinyl-LL-2,6-diaminoheptanedioate  (cytosol)
   Genes: unknown gene

3. N Succinyl LL 2 6 diaminoheptanedioate amidohydrolase (R_rxn01973), EC 3.5.1.18
   H2O + N-Succinyl-LL-2,6-diaminoheptanedioate <=> Succinate + LL-2,6-Diaminoheptanedioate  (cytosol)
   Genes: Flavobacterium_frigidarium_S26_bc22__testmultiplegenomes.RAST.CDS.1358

4. LL 2 6 Diaminoheptanedioate 2 epimerase (R_rxn01974), EC 5.1.1.7
   LL-2,6-Diaminoheptanedioate <=> 26dap_M  (cytosol)
   Genes: Flavobacterium_frigidarium_S26_bc22__testmultiplegenomes.RAST.CDS.2419

5. meso 2 6 diaminoheptanedioate carboxy lyase L lysine forming (R_rxn00313), EC 4.1.1.20
   H+ + 26dap_M => CO2 + L-Lysine  (cytosol)
   Genes: Flavobacterium_frigidarium_S26_bc22__testmultiplegenomes.RAST.CDS.2510

6. UDP N acetylmuramoyl L alanyl D glutamate L meso 2 6 diaminoheptanedioate gamma ligase ADP forming (R_rxn02011), EC 6.3.2.13
   ATP + 26dap_M + UDP-N-acetylmuramoyl-L-alanyl-D-glutamate => H+ + ADP + Phosphate + UDP-N-acetylmuramoyl-L-alanyl-D-gamma-glutamyl-meso-2,6-diaminopimelate  (cytosol)
   Genes: Flavobacterium_frigidarium_S26_bc22__testmultiplegenomes.RAST.CDS.2284

7. UDP N acetylmuramoyl L alanyl D glutamyl meso 2 6 diaminoheptanedioate D alanyl D alanine ligaseADP forming (R_rxn03164), EC 6.3.2.10, 6.3.2.15
   ATP + D-Alanyl-D-alanine + UDP-N-acetylmuramoyl-L-alanyl-D-gamma-glutamyl-meso-2,6-diaminopimelate => H+ + ADP + Phosphate + UDP-N-acetylmuramoyl-L-alanyl-D-glutamyl-meso-2,6-diaminopimeloyl-D-alanyl-D-alanine  (cytosol)
   Genes: Flavobacterium_frigidarium_S26_bc22__testmultiplegenomes.RAST.CDS.1480 or Flavobacterium_frigidarium_S26_bc22__testmultiplegenomes.RAST.CDS.1181

8. R04336 (R_rxn03012), EC 3.5.99.-
   l2a6o => H2O + H+ + 2,3,4,5-Tetrahydrodipicolinate  (cytosol)
   Genes: unknown gene

9. 2 3 4 5 Tetrahydrodipicolinate NADP plus oxidoreductase (R_rxn02929), EC 1.3.1.26
   NADP+ + 2,3,4,5-Tetrahydrodipicolinate <=> H+ + NADPH + 2,3-Dihydrodipicolinate  (cytosol)
   Genes: Flavobacterium_frigidarium_S26_bc22__testmultiplegenomes.RAST.CDS.961

10. 2 3 4 5 tetrahydrodipicolinate NAD plus 4 oxidoreductase (R_rxn39451), EC 1.17.1.8
   H2O + NAD+ + 2,3,4,5-Tetrahydrodipicolinate <=> H+ + NADH + 2,3-Dihydrodipicolinate  (cytosol)
   Genes: Flavobacterium_frigidarium_S26_bc22__testmultiplegenomes.RAST.CDS.961

11. 2 3 4 5 tetrahydrodipicolinate NADP plus 4 oxidoreductase (R_rxn39452)
   H2O + NADP+ + 2,3,4,5-Tetrahydrodipicolinate <=> H+ + NADPH + 2,3-Dihydrodipicolinate  (cytosol)
   Genes: Flavobacterium_frigidarium_S26_bc22__testmultiplegenomes.RAST.CDS.961

12. L aspartate 4 semialdehyde hydro lyase adding pyruvate and cyclizing 2S 4S 4 hydroxy 2 3 4 5 tetrahydrodipicolinate forming (R_rxn40037), EC 4.3.3.7
   Pyruvate + L-Aspartate 4-semialdehyde <=> H2O + H+ + 2,3-Dihydrodipicolinate  (cytosol)
   Genes: Flavobacterium_frigidarium_S26_bc22__testmultiplegenomes.RAST.CDS.2862

13. Succinyl CoA 2 3 4 5 tetrahydropyridine 2 6 dicarboxylate N succinyltransferase (R_rxn03031), EC 2.3.1.117
   H2O + Succinyl-CoA + 2,3,4,5-Tetrahydrodipicolinate => CoA + N-Succinyl-2-L-amino-6-oxoheptanedioate  (cytosol)
   Genes: Flavobacterium_frigidarium_S26_bc22__testmultiplegenomes.RAST.CDS.2738

Genes: Flavobacterium_frigidarium_S26_bc22__testmultiplegenomes.RAST.CDS.2510, Flavobacterium_frigidarium_S26_bc22__testmultiplegenomes.RAST.CDS.1360, Flavobacterium_frigidarium_S26_bc22__testmultiplegenomes.RAST.CDS.1358, Flavobacterium_frigidarium_S26_bc22__testmultiplegenomes.RAST.CDS.2419, Flavobacterium_frigidarium_S26_bc22__testmultiplegenomes.RAST.CDS.2284, Flavobacterium_frigidarium_S26_bc22__testmultiplegenomes.RAST.CDS.961, Flavobacterium_frigidarium_S26_bc22__testmultiplegenomes.RAST.CDS.2738, Flavobacterium_frigidarium_S26_bc22__testmultiplegenomes.RAST.CDS.1480, Flavobacterium_frigidarium_S26_bc22__testmultiplegenomes.RAST.CDS.1181, Flavobacterium_frigidarium_S26_bc22__testmultiplegenomes.RAST.CDS.2862